A KEGG organism pathway
Organism: Orrella marina (Prokaryotes > Bacteria > Betaproteobacteria > Orrella)
The steps and any description are KEGG's general ones. This genome's genes are matched to them by orthology.

Genes:
  DBV39_14065: preprotein translocase subunit SecY [K03076]
  DBV39_14235: preprotein translocase subunit SecE [K03073]
  DBV39_10585: preprotein translocase subunit SecG [K03075]
  secD (DBV39_08210): protein translocase subunit SecD [K03072]
  DBV39_08215: protein translocase subunit SecF [K03074]
  DBV39_08205: preprotein translocase subunit YajC [K03210]
  DBV39_14310: membrane protein insertase YidC [K03217]
  DBV39_11740: preprotein translocase subunit SecA [K03070; EC 7.4.2.8]
  DBV39_16040: protein-export chaperone SecB [K03071]
  DBV39_12430: signal recognition particle protein [K03106; EC 3.6.5.4]
  ffs (DBV39_17875): signal recognition particle sRNA small type [K01983]
  DBV39_12075: signal recognition particle-docking protein FtsY [K03110]
  DBV39_15425: twin-arginine translocase subunit TatA [K03116]
  tatB (DBV39_15420): twin-arginine translocase subunit TatB [K03117]
  tatC (DBV39_15415): twin-arginine translocase subunit TatC [K03118]
  lepB (DBV39_08755): signal peptidase I [K03100; EC 3.4.21.89]
  DBV39_09600: signal peptidase II [K03101; EC 3.4.23.36]
  DBV39_10090: lipoprotein signal peptidase [K03101; EC 3.4.23.36]
  DBV39_06105: signal peptidase II [K03101; EC 3.4.23.36]

This pathway is Protein export - Orrella marina.
KEGG pathway boz03060
Class: Genetic Information Processing > Folding, sorting and degradation
